FoF1-type ATP synthase in Panacibacter ginsenosidivorans Gsoil1550

Genome GCF_007971225.1 (Bacteroidota); 7 of 12 orthologous groups present.

- AtpA, FoF1-type ATP synthase, alpha subunit (COG0056; EC 7.1.2.2): FRZ67_RS09530 (WP_147189331.1, 525 aa)
- AtpD, FoF1-type ATP synthase, beta subunit (COG0055; EC 7.1.2.2): FRZ67_RS11060 (WP_147189616.1, 500 aa)
- AtpG, FoF1-type ATP synthase, gamma subunit (COG0224; EC 7.1.2.2): FRZ67_RS08900 (WP_147189215.1, 293 aa)
- AtpH, FoF1-type ATP synthase, delta subunit (COG0712; EC 7.1.2.2): FRZ67_RS09525 (WP_147189330.1, 187 aa)
- AtpC, FoF1-type ATP synthase, epsilon subunit (COG0355; EC 7.1.2.2): FRZ67_RS11055 (WP_147189615.1, 83 aa)
- AtpB, FoF1-type ATP synthase, membrane subunit a (COG0356; EC 7.1.2.2): FRZ67_RS09510 (WP_147189327.1, 387 aa)
- AtpF, FoF1-type ATP synthase, membrane subunit b or b' (COG0711; EC 7.1.2.2): FRZ67_RS09520 (WP_147189329.1, 164 aa)
Not found in this genome: AtpE (COG0636), AtpI (COG3312), AtpZ (COG5336), Atp1 (COG5756), AtpR (COG5757)
